One subsystem of EMBL GEMs Enterovibrio nigricans DSM 22720, a genome-scale metabolic model of Enterovibrio nigricans DSM 22720: 14 reactions and 17 genes.
The model file names no subsystems; reactions are grouped by the subsystem or pathway that their identifiers have in BiGG, VMH, KEGG or MetaCyc, so a group may be only a fragment of its pathway.

reaction | equation | compartment | EC | gene rule | PMID
Adenosylhomocysteinase | S-Adenosyl-L-homocysteine + H2O <=> Adenosine + L-Homocysteine | cytosol | 3.3.1.1 | - | -
Methionine synthase | 5-Methyltetrahydrofolate + L-Homocysteine => H+ + L-Methionine + 5,6,7,8-Tetrahydrofolate | cytosol | 2.1.1.13 | WP_078750732.1 or WP_078754109.1 | -
Methionine adenosyltransferase | ATP + H2O + L-Methionine => S-Adenosyl-L-methionine + Phosphate + Diphosphate | cytosol | 2.5.1.6 | WP_078750911.1 | -
Methionine oxidation (spontaneous) | Hydrogen peroxide + L-Methionine => H2O + L-Methionine Sulfoxide | cytosol | - | none (spontaneous) | -
L-methionine-S-oxide reductase | L-Methionine Sulfoxide + Reduced thioredoxin => H2O + L-Methionine + Oxidized thioredoxin | cytosol | 1.8.4.14 | (WP_078751059.1 and WP_078753266.1) or (WP_078751059.1 and WP_078753874.1) | -
Methionine oxidation 2 (spontaneous) | Hydrogen peroxide + L-Methionine => H2O + L-methionine-R-sulfoxide | cytosol | - | none (spontaneous) | -
L-methionine-R-sulfoxide reductase | L-methionine-R-sulfoxide + Reduced thioredoxin => H2O + L-Methionine + Oxidized thioredoxin | cytosol | 1.8.4.14 | (WP_078751855.1 and WP_078753266.1) or (WP_078751855.1 and WP_078753874.1) or (WP_078753266.1 and WP_078754095.1) or (WP_078753874.1 and WP_078754095.1) | -
METS | 5-Methyltetrahydrofolate + L-Homocysteine => L-Methionine + 5,6,7,8-Tetrahydrofolate | cytosol | 2.1.1.13 | WP_078750732.1 or WP_078754109.1 | -
S-adenosylhomocysteine nucleosidase | S-Adenosyl-L-homocysteine + H2O => Adenine + S-Ribosyl-L-homocysteine | cytosol | 3.2.2.9 | WP_078750696.1 or WP_078751732.1 or WP_078753542.1 | -
Homoserine O trans acetylase | Acetyl-CoA + L-Homoserine <=> CoA + O Acetyl L homoserine | cytosol | 2.3.1.31 | - | -
O acetylhomoserine  thiol  lyase | Hydrogen sulfide + O Acetyl L homoserine => Acetate + H+ + L-Homocysteine | cytosol | 2.5.1.49 | WP_078751724.1 | -
Homoserine O-succinyltransferase | L-Homoserine + Succinyl-CoA => CoA + O-Succinyl-L-homoserine | cytosol | 2.3.1.46 | WP_078750730.1 | -
O-succinylhomoserine lyase (L-cysteine) | L-Cysteine + O-Succinyl-L-homoserine => L-Cystathionine + H+ + Succinate | cytosol | 2.5.1.48 | WP_078751511.1 | -
Cystathionine b-lyase | L-Cystathionine + H2O => L-Homocysteine + Ammonium + Pyruvate | cytosol | 4.4.1.8 | WP_078751014.1 or WP_078754677.1 or WP_078754807.1 | -

Subsystem: Methionine Metabolism